A KEGG organism pathway
Organism: Vibrio atlanticus (Prokaryotes > Bacteria > other Gammaproteobacteria > Vibrio)
Projected from a reference pathway through KEGG orthologs, so not all of it need apply to this organism.

## Reactions
  L-Tyrosine <=> 3-(4-Hydroxyphenyl)pyruvate. L-Tyrosine + 2-Oxoglutarate <=> 3-(4-Hydroxyphenyl)pyruvate + L-Glutamate (R00734, EC 2.6.1.1, 2.6.1.57, 2.6.1.9). Catalysed by aspartate aminotransferase: VS_II0715; histidinol-phosphate aminotransferase: VS_1152, VS_2024; aromatic-amino-acid transaminase: VS_1819.
  Prephenate => 3-(4-Hydroxyphenyl)pyruvate. Prephenate + NAD+ <=> 3-(4-Hydroxyphenyl)pyruvate + CO2 + NADH + H+ (R01728, EC 1.3.1.12). Catalysed by chorismate mutase / prephenate dehydrogenase: VS_0548.

The pathway described above: Novobiocin biosynthesis - Vibrio atlanticus
KEGG pathway vsp00401
Class: Metabolism > Biosynthesis of other secondary metabolites
